Tetrahydrofolate biosynthesis in Chionis minor

Class: Cofactor biosynthesis. Proteins placed by automatic annotation (unreviewed entries).

Sub-pathway: 5,6,7,8-tetrahydrofolate from 7,8-dihydrofolate
Step 1 of 1: dihydrofolate reductase (EC 1.5.1.3). Genes: Dhfr (CHIMIN_R09798, A0A7K7FBC0)
  (6S)-5,6,7,8-tetrahydrofolate + NADP(+) = 7,8-dihydrofolate + NADPH + H(+) [RHEA:15009]
